L-arginine degradation via AST pathway in Yersinia thracica

Class: Amino-acid degradation. Proteins placed by automatic annotation (unreviewed entries).

Sub-pathway: L-glutamate and succinate from L-arginine
Step 1 of 5: arginine N-succinyltransferase (EC 2.3.1.109). Genes: astA (ERS008472_01473, A0A0T9P4G5)
  succinyl-CoA + L-arginine = N(2)-succinyl-L-arginine + CoA + H(+) [RHEA:15185]
Step 2 of 5: N-succinylarginine dihydrolase (EC 3.5.3.23). Genes: astB (ERS008472_01475, A0A0T9P4I0)
  N(2)-succinyl-L-arginine + 2 H2O + 2 H(+) = N(2)-succinyl-L-ornithine + 2 NH4(+) + CO2 [RHEA:19533]
Step 3 of 5: succinylornithine transaminase (EC 2.6.1.81). Genes: astC (ERS008472_01472, A0A0T9P4E0)
  N(2)-succinyl-L-ornithine + 2-oxoglutarate = N-succinyl-L-glutamate 5-semialdehyde + L-glutamate [RHEA:16953]
Step 4 of 5: succinylglutamate-semialdehyde dehydrogenase (EC 1.2.1.71). Genes: astD (ERS008472_01474, A0A0T9P4H0)
  N-succinyl-L-glutamate 5-semialdehyde + NAD(+) + H2O = N-succinyl-L-glutamate + NADH + 2 H(+) [RHEA:10812]
Step 5 of 5: succinylglutamate desuccinylase (EC 3.5.1.96). Genes: astE (ERS008472_01476, A0A0T9P4H2)
  N-succinyl-L-glutamate + H2O = L-glutamate + succinate [RHEA:15169]
